Dimethylallyl diphosphate biosynthesis in Sphingomonas naasensis

Class: Isoprenoid biosynthesis. Proteins placed by automatic annotation (unreviewed entries).

Sub-pathway: dimethylallyl diphosphate from (2E)-4-hydroxy-3-methylbutenyl diphosphate
Step 1 of 1: 4-hydroxy-3-methylbut-2-enyl diphosphate reductase (EC 1.17.7.4). Genes: ispH (E5A74_09465, A0A4S1WN21)
  isopentenyl diphosphate + 2 oxidized [2Fe-2S]-[ferredoxin] + H2O = (2E)-4-hydroxy-3-methylbut-2-enyl diphosphate + 2 reduced [2Fe-2S]-[ferredoxin] + 2 H(+) [RHEA:24488]
  dimethylallyl diphosphate + 2 oxidized [2Fe-2S]-[ferredoxin] + H2O = (2E)-4-hydroxy-3-methylbut-2-enyl diphosphate + 2 reduced [2Fe-2S]-[ferredoxin] + 2 H(+) [RHEA:24825]
